tRNA modification in Lacinutrix 5H-3-7-4

Genome GCF_000211855.2 (Bacteroidota); 36 of 67 orthologous groups present.

- DusA, tRNA-dihydrouridine synthase (COG0042; EC 1.3.1.91): LACAL_RS04905 (WP_013869601.1, 331 aa)
  (1) 5,6-dihydrouridine(20) in tRNA + NADP(+) = uridine(20) in tRNA + NADPH + H(+). (2) 5,6-dihydrouridine(20) in tRNA + NAD(+) = uridine(20) in tRNA + NADH + H(+)
- MiaA, tRNA A37 N6-isopentenylltransferase MiaA (COG0324; EC 2.5.1.75): LACAL_RS14735 (WP_148256149.1, 309 aa)
  adenosine(37) in tRNA + dimethylallyl diphosphate = N(6)-dimethylallyladenosine(37) in tRNA + diphosphate
- MiaB, tRNA A37 methylthiotransferase MiaB (COG0621; EC 2.8.4.3): LACAL_RS00860 (WP_013868799.1, 435 aa), LACAL_RS07720 (WP_013870164.1, 479 aa), LACAL_RS10060 (WP_013870622.1, 440 aa)
  N(6)-dimethylallyladenosine(37) in tRNA + (sulfur carrier)-SH + AH2 + 2 S-adenosyl-L-methionine = 2-methylsulfanyl-N(6)-dimethylallyladenosine(37) in tRNA + (sulfur carrier)-H + 5'-deoxyadenosine + L-methionine + A + S-adenosyl-L-homocysteine + 2 H(+)
- MiaE, tRNA isopentenyl-2-thiomethyl-A37 hydroxylase MiaE (COG4445): LACAL_RS13255 (WP_013871266.1, 193 aa), LACAL_RS14320 (WP_041302059.1, 193 aa)
- TsaB, tRNA A37 threonylcarbamoyladenosine modification protein TsaB (COG1214): LACAL_RS07010 (WP_013870023.1, 225 aa)
- TsaC, tRNA A37 threonylcarbamoyladenosine synthetase subunit TsaC/SUA5/YrdC (COG0009; EC 2.7.7.87): LACAL_RS01170 (WP_148256117.1, 190 aa), LACAL_RS14275 (WP_013871470.1, 206 aa)
  L-threonine + hydrogencarbonate + ATP = L-threonylcarbamoyladenylate + diphosphate + H2O
- TsaD, tRNA A37 threonylcarbamoyltransferase TsaD (COG0533; EC 2.3.1.234): LACAL_RS12960 (WP_013871210.1, 340 aa)
  L-threonylcarbamoyladenylate + adenosine(37) in tRNA = N(6)-L-threonylcarbamoyladenosine(37) in tRNA + AMP + H(+)
- TsaE, tRNA A37 threonylcarbamoyladenosine biosynthesis protein TsaE (COG0802): LACAL_RS12100 (WP_013871036.1, 135 aa)
- Trm11, tRNA G10 N-methylase Trm11 (COG1041; EC 2.1.1.214): LACAL_RS14390 (WP_013871495.1, 415 aa)
  guanosine(10) in tRNA + S-adenosyl-L-methionine = N(2)-methylguanosine(10) in tRNA + S-adenosyl-L-homocysteine + H(+)
- TrmB, tRNA G46 N7-methylase TrmB (COG0220; EC 2.1.1.33): LACAL_RS06490 (WP_013869919.1, 224 aa)
  guanosine(46) in tRNA + S-adenosyl-L-methionine = N(7)-methylguanosine(46) in tRNA + S-adenosyl-L-homocysteine
- TrmD, tRNA G37 N-methylase TrmD (COG0336; EC 2.1.1.228): LACAL_RS00090 (WP_013868654.1, 225 aa)
  guanosine(37) in tRNA + S-adenosyl-L-methionine = N(1)-methylguanosine(37) in tRNA + S-adenosyl-L-homocysteine + H(+)
- MnmA, tRNA U34 2-thiouridine synthase MnmA/TrmU, contains the PP-loop ATPase domain (COG0482; EC 2.8.1.13): LACAL_RS00795 (WP_013868786.1, 396 aa)
  S-sulfanyl-L-cysteinyl-[protein] + uridine(34) in tRNA + AH2 + ATP = 2-thiouridine(34) in tRNA + L-cysteinyl-[protein] + A + AMP + diphosphate + H(+)
- MnmC, tRNA U34 5-methylaminomethyl-2-thiouridine-forming methyltransferase MnmC (COG4121; EC 2.1.1.61): LACAL_RS01335 (WP_013868895.1, 222 aa)
  5-aminomethyl-2-thiouridine(34) in tRNA + S-adenosyl-L-methionine = 5-methylaminomethyl-2-thiouridine(34) in tRNA + S-adenosyl-L-homocysteine + H(+)
- MnmE, tRNA U34 5-carboxymethylaminomethyl modifying GTPase MnmE/TrmE (COG0486): LACAL_RS14140 (WP_013871443.1, 464 aa)
- MnmG, tRNA U34 5-carboxymethylaminomethyl modifying enzyme MnmG/GidA (COG0445): LACAL_RS05095 (WP_013869638.1, 623 aa)
- PcnB, tRNA nucleotidyltransferase/poly(A) polymerase (COG0617; EC 2.7.7.72): LACAL_RS01175 (WP_013868863.1, 472 aa)
  a tRNA precursor + 2 CTP + ATP = a tRNA with a 3' CCA end + 3 diphosphate
- QueA, S-adenosylmethionine:tRNA-ribosyltransferase-isomerase (queuine synthetase) (COG0809; EC 2.4.99.17): LACAL_RS02285 (WP_041301670.1, 349 aa)
  7-aminomethyl-7-carbaguanosine(34) in tRNA + S-adenosyl-L-methionine = epoxyqueuosine(34) in tRNA + adenine + L-methionine + 2 H(+)
- QueD, 6-pyruvoyl-tetrahydropterin synthase (COG0720; EC 4.1.2.50): LACAL_RS04735 (WP_013869568.1, 150 aa), LACAL_RS09255 (WP_013870462.1, 135 aa)
  7,8-dihydroneopterin 3'-triphosphate + H2O = 6-carboxy-5,6,7,8-tetrahydropterin + triphosphate + acetaldehyde + 2 H(+)
- QueE, 7-carboxy-7-deazaguanine synthase NrdG/QueE (COG0602; EC:4.3.99.3): LACAL_RS01855 (WP_013868998.1, 209 aa)
  6-carboxy-5,6,7,8-tetrahydropterin + H(+) = 7-carboxy-7-carbaguanine + NH4(+)
- QueG, Epoxyqueuosine reductase QueG (queuosine biosynthesis) (COG1600; EC 1.17.99.6): LACAL_RS06895 (WP_013869999.1, 309 aa)
  epoxyqueuosine(34) in tRNA + AH2 = queuosine(34) in tRNA + A + H2O
- SpoU, tRNA G18 (ribose-2'-O)-methylase SpoU (COG0566; EC 2.1.1.34): LACAL_RS02160 (WP_013869057.1, 244 aa), LACAL_RS02665 (WP_013869156.1, 240 aa), LACAL_RS07170 (WP_013870055.1, 176 aa), LACAL_RS07990 (WP_013870217.1, 152 aa), LACAL_RS09300 (WP_013870470.1, 266 aa), LACAL_RS10230 (WP_013870656.1, 220 aa), LACAL_RS12985 (WP_013871215.1, 166 aa)
  guanosine(18) in tRNA + S-adenosyl-L-methionine = 2'-O-methylguanosine(18) in tRNA + S-adenosyl-L-homocysteine + H(+)
- TadA, tRNA(Arg) A34 adenosine deaminase TadA (COG0590; EC 3.5.4.33): LACAL_RS03725 (WP_013869367.1, 149 aa)
  adenosine(34) in tRNA + H2O + H(+) = inosine(34) in tRNA + NH4(+)
- RluF, tRNA(Tyr)-35 pseudouridylate synthase RluF (COG1187): LACAL_RS01890 (WP_013869005.1, 261 aa), LACAL_RS03325 (WP_013869286.1, 285 aa), LACAL_RS12665 (WP_013871150.1, 191 aa)
- Tgt, Queuine/archaeosine tRNA-ribosyltransferase (COG0343; EC 2.4.2.29): LACAL_RS00260 (WP_013868683.1, 376 aa)
  7-aminomethyl-7-carbaguanine + guanosine(34) in tRNA = 7-aminomethyl-7-carbaguanosine(34) in tRNA + guanine
- TilS, tRNA(Ile)-lysidine synthase TilS/MesJ or tRNA-C32 2-thiocytidine synthase TtcA (COG0037; EC 6.3.4.19;EC 2.8.1.-): LACAL_RS11245 (WP_013870862.1, 438 aa)
  cytidine(34) in tRNA(Ile2) + L-lysine + ATP = lysidine(34) in tRNA(Ile2) + AMP + diphosphate + H(+)
- Trm4, tRNA-C34 or C48 C5-methylase Trm4/Trm9 (COG0144; EC:2.1.1.229;EC 2.1.1.-): LACAL_RS09950 (WP_013870600.1, 406 aa)
  5-(carboxymethyl)uridine(34) in tRNA + S-adenosyl-L-methionine = 5-(2-methoxy-2-oxoethyl)uridine(34) in tRNA + S-adenosyl-L-homocysteine
- TrmA, tRNA/tmRNA/rRNA uracil-C5-methylase, TrmA/RlmC/RlmD family (COG2265; EC 2.1.1.35;EC 2.1.1.189;EC 2.1.1.190): LACAL_RS13745 (WP_013871363.1, 470 aa)
  uridine(54) in tRNA + S-adenosyl-L-methionine = 5-methyluridine(54) in tRNA + S-adenosyl-L-homocysteine + H(+); uridine(747) in 23S rRNA + S-adenosyl-L-methionine = 5-methyluridine(747) in 23S rRNA + S-adenosyl-L-homocysteine + H(+); uridine(1939) in 23S rRNA + S-adenosyl-L-methionine = 5-methyluridine(1939) in 23S rRNA + S-adenosyl-L-homocysteine + H(+)
- CmoB, tRNA-U34 carboxymethyltransferase CmoB (COG0500; EC 2.5.1.-): LACAL_RS03280 (WP_049791536.1, 205 aa)
- CmoM, tRNA-U34 5-carboxymethoxyuridine methylase CmoM (COG2227; EC:2.1.1.-): LACAL_RS05100 (WP_013869639.1, 284 aa), LACAL_RS07290 (WP_013870077.1, 266 aa), LACAL_RS08960 (WP_013870409.1, 249 aa), LACAL_RS08965 (WP_013870410.1, 203 aa), LACAL_RS09050 (WP_013870427.1, 232 aa), LACAL_RS11215 (WP_013870856.1, 245 aa)
- TapT, tRNA-U47 aminocarboxypropyltransferase TapT (COG1187; EC:2.5.1.25): LACAL_RS01890 (WP_013869005.1, 261 aa), LACAL_RS03325 (WP_013869286.1, 285 aa), LACAL_RS12665 (WP_013871150.1, 191 aa)
  a uridine in tRNA + S-adenosyl-L-methionine = a 3-[(3S)-3-amino-3-carboxypropyl]uridine in tRNA + S-methyl-5'-thioadenosine + H(+)
- TrmL, tRNA(Leu) C34 or U34 (ribose-2'-O)-methylase TrmL, contains SPOUT domain (COG0219; EC 2.1.1.207): LACAL_RS08705 (WP_013870357.1, 152 aa)
  (1) cytidine(34) in tRNA + S-adenosyl-L-methionine = 2'-O-methylcytidine(34) in tRNA + S-adenosyl-L-homocysteine + H(+). (2) 5-carboxymethylaminomethyluridine(34) in tRNA(Leu) + S-adenosyl-L-methionine = 5-carboxymethylaminomethyl-2'-O-methyluridine(34) in tRNA(Leu) + S-adenosyl-L-homocysteine + H(+)
- TrmN6, tRNA1(Val) A37 N6-methylase TrmN6 (COG4123; EC 2.1.1.223): LACAL_RS06550 (WP_013869931.1, 237 aa)
  adenosine(37) in tRNA1(Val) + S-adenosyl-L-methionine = N(6)-methyladenosine(37) in tRNA1(Val) + S-adenosyl-L-homocysteine + H(+)
- TrmR, tRNA 5-hydroxyU34 O-methylase TrmR/YrrM (COG4122; EC 2.1.1.-): LACAL_RS00655 (WP_013868759.1, 238 aa), LACAL_RS00705 (WP_013868769.1, 257 aa), LACAL_RS07345 (WP_013870088.1, 213 aa)
- Trm14, tRNA-G6 N2-methylase Trm14 (COG0116; EC 2.1.1.256): LACAL_RS13775 (WP_013871369.1, 390 aa)
  guanosine(6) in tRNA + S-adenosyl-L-methionine = N(2)-methylguanosine(6) in tRNA + S-adenosyl-L-homocysteine + H(+)
- TruA, tRNA-U38,U39,U40 pseudouridine synthase TruA (COG0101; EC 5.4.99.12): LACAL_RS01735 (WP_013868975.1, 247 aa), LACAL_RS12235 (WP_013871063.1, 258 aa)
  uridine(38/39/40) in tRNA = pseudouridine(38/39/40) in tRNA
- TruB, tRNA-U55 pseudouridine synthase TruB (COG0130; EC 5.4.99.25): LACAL_RS06320 (WP_013869884.1, 232 aa)
  uridine(55) in tRNA = pseudouridine(55) in tRNA
Not found in this genome: TcdA (COG1179), Bud32 (COG3642), Pcc1 (COG2892), QueC (COG0603), QueFC (COG0780), CCA1 (COG1746), Cgi121 (COG1617), Gcd14 (COG2519), Pus10 (COG1258), SEN2 (COG1676), SelU (COG2603), Tan1 (COG1818), Thg1 (COG4021), TiaS (COG1571), TmcA (COG1444), TmcAL (COG1323), Trl1 (COG5324), Trm5 (COG2520), Trm7 (COG0293), TrmFO (COG1206), TrmJ (COG0565), Dcm (COG0270), TrmK (COG2384), TrmO (COG1720), TrmY (COG1901), Trm1 (COG1867), Trm10 (COG2419), TruD (COG0585), Tyw1 (COG0731), Tyw3 (COG1590),  (COG2117)
